AMP biosynthesis via salvage pathway in Mycoplasma miroungirhinis

Class: Purine metabolism. Proteins placed by automatic annotation (unreviewed entries).

Sub-pathway: AMP from ADP
Step 1 of 1: adenylate kinase (EC 2.7.4.3). Genes: adk (HLA92_00805, A0A6M4JCB5)
  AMP + ATP = 2 ADP [RHEA:12973]

Sub-pathway: AMP from adenine
Step 1 of 1: adenine phosphoribosyltransferase (EC 2.4.2.7). Genes: apt (HLA92_02495, A0A6M4JE34)
  AMP + diphosphate = 5-phospho-alpha-D-ribose 1-diphosphate + adenine [RHEA:16609]
